One subsystem of Path2Models BMID000000140588, a genome-scale metabolic model of Frankia sp. (strain EAN1pec): 3 reactions and 3 genes.
The model assigns no subsystems; reactions are grouped by the KEGG pathway of their KEGG reaction, so a group may be only a fragment of its pathway. Arrows are two-way because the pipeline did not curate directions.

1. R06099, EC 3.2.1.23
   H2O + lactosyl-N-acylsphingosine <-> beta-D-glucosyl-(1<->1)-ceramide + D-galactopyranose  (intracellular)
   Genes: Franean1_3187 or Franean1_3257

2. UDP-galactose:beta-D-glucosyl-(1<->1)-ceramide beta-1,4-galactosyltransferase, EC 2.4.1.274, 2.4.1.275
   H(+) + UDP + lactosyl-N-acylsphingosine <-> beta-D-glucosyl-(1<->1)-ceramide + UDP-alpha-D-galactose  (intracellular)
   Genes: Franean1_3187 or Franean1_3257

3. Sulfatide sulfohydrolase, EC 3.1.6.1, 3.1.6.8
   2 H(+) + D-galactosyl-N-acylsphingosine + sulfate <-> galactosylceramide sulfate + H2O  (intracellular)
   Genes: Franean1_4358

Genes: Franean1_3187, Franean1_3257, Franean1_4358

Subsystem: Sphingolipid metabolism